Pathway: Pyruvate metabolism - Clostridium caseinilyticum
KEGG pathway ccak00620
Organism: Clostridium caseinilyticum (Prokaryotes > Bacteria > Clostridia > Clostridium)
The steps and any description are KEGG's general ones. This genome's genes are matched to them by orthology.
Only part of this genome's gene assignments is listed here.
Class: Metabolism > Carbohydrate metabolism

Pyruvate oxidation, pyruvate => acetyl-CoA (module M00307, complete in this genome):
1) Pyruvate + Thiamin diphosphate => 2-(alpha-Hydroxyethyl)thiamine diphosphate. Reaction R00014.
2) 2-(alpha-Hydroxyethyl)thiamine diphosphate + Enzyme N6-(lipoyl)lysine => [Dihydrolipoyllysine-residue acetyltransferase] S-acetyldihydrolipoyllysine + Thiamin diphosphate. Reaction R03270.
3) [Dihydrolipoyllysine-residue acetyltransferase] S-acetyldihydrolipoyllysine <=> Acetyl-CoA + Enzyme N6-(dihydrolipoyl)lysine. Reaction R02569.
* Alternative to steps 1-3: Pyruvate => Acetyl-CoA. Pyruvate + CoA + NAD+ <=> Acetyl-CoA + CO2 + NADH + H+ (R00209, EC 1.2.1.104). Catalysed by dihydrolipoyl dehydrogenase: lpdA (ACFLKC_03450). Alternatively: 2 Reduced ferredoxin + Acetyl-CoA + CO2 + 2 H+ <=> 2 Oxidized ferredoxin + Pyruvate + CoA (R01196, EC 1.2.7.1). Catalysed by pyruvate-ferredoxin/flavodoxin oxidoreductase: nifJ (ACFLKC_12235). Alternatively: Pyruvate + CoA + Oxidized flavodoxin <=> Acetyl-CoA + CO2 + Reduced flavodoxin (R10866, EC 1.2.8.1). Catalysed by pyruvate-ferredoxin/flavodoxin oxidoreductase: nifJ.
4) Enzyme N6-(dihydrolipoyl)lysine <=> Enzyme N6-(lipoyl)lysine. Enzyme N6-(dihydrolipoyl)lysine + NAD+ <=> Enzyme N6-(lipoyl)lysine + NADH + H+ (R07618, EC 1.8.1.4). Catalysed by dihydrolipoyl dehydrogenase: lpdA.

Further reactions:
* Pyruvate <=> Phosphoenolpyruvate. ATP + Pyruvate + Orthophosphate <=> AMP + Phosphoenolpyruvate + Diphosphate (R00206, EC 2.7.9.1). Catalysed by pyruvate, orthophosphate dikinase: ppdK (ACFLKC_13360).
* Acetyl-CoA <=> Acetyl phosphate. Acetyl-CoA + Orthophosphate <=> CoA + Acetyl phosphate (R00230, EC 2.3.1.8). Catalysed by phosphate acetyltransferase: pta (ACFLKC_11070); putative phosphotransacetylase: ACFLKC_09290.
* Phosphoenolpyruvate => Pyruvate. ATP + Pyruvate <=> ADP + Phosphoenolpyruvate (R00200, EC 2.7.1.40). Catalysed by pyruvate kinase: pyk (ACFLKC_16230).
* Acetyl-CoA + Formate <=> Pyruvate. Acetyl-CoA + Formate <=> CoA + Pyruvate (R00212, EC 2.3.1.54). Catalysed by formate C-acetyltransferase: pflB (ACFLKC_15250).
* Acetyl-CoA => Malonyl-CoA. ATP + Acetyl-CoA + HCO3- <=> ADP + Orthophosphate + Malonyl-CoA (R00742, EC 6.4.1.2). Catalysed by acetyl-CoA carboxylase carboxyl transferase subunit beta: accD (ACFLKC_17485); acetyl-CoA carboxylase biotin carboxyl carrier protein: accB (ACFLKC_17500).
* Phosphoenolpyruvate => Pyruvate. Nucleoside triphosphate + Pyruvate <=> NDP + Phosphoenolpyruvate (R02320, EC 2.7.1.40). Catalysed by pyruvate kinase: pyk.
* (S)-Lactate <=> (R)-Lactate (R01450, EC 5.1.2.1). Catalysed by lactate racemase: larA (ACFLKC_04695), larA (ACFLKC_07760), larA (ACFLKC_08900).
* Acetaldehyde <=> Acetyl-CoA. Acetaldehyde + CoA + NAD+ <=> Acetyl-CoA + NADH + H+ (R00228, EC 1.2.1.10). Catalysed by acetaldehyde dehydrogenase / alcohol dehydrogenase: adhE (ACFLKC_01520).
* Ethanol <=> Acetaldehyde. Ethanol + NAD+ <=> Acetaldehyde + NADH + H+ (R00754, EC 1.1.1.1). Catalysed by acetaldehyde dehydrogenase / alcohol dehydrogenase: adhE.
* Methylglyoxal <=> (S)-Lactaldehyde. (S)-Lactaldehyde + NADP+ <=> Methylglyoxal + NADPH + H+ (R02260, EC 1.1.1.283). Catalysed by methylglyoxal/glyoxal reductase: ACFLKC_04625.

Modules complete in this genome:
* Phosphate acetyltransferase-acetate kinase pathway, acetyl-CoA => acetate (M00579)
* Pyruvate oxidation, pyruvate => acetyl-CoA (M00307)
